A KEGG organism pathway
Organism: Natrinema halophilum (Prokaryotes > Archaea > Methanobacteriota > Natrinema)
Genes are placed on KEGG's reference pathway by orthology. The organism may not use every step.

Reaction sequence 1 (genes listed for only part of it):
(1) Glycine + NAD+ => ADP-5-ethyl-4-methylthiazole-2-carboxylate. NAD+ + Glycine + Hydrogen sulfide <=> Nicotinamide + ADP-5-ethyl-4-methylthiazole-2-carboxylate + 3 H2O (R12026, EC 2.4.2.59). Catalysed by sulfide-dependent adenosine diphosphate thiazole synthase: HYG82_19015.
(2) ADP-5-ethyl-4-methylthiazole-2-carboxylate => 2-(2-Carboxy-4-methylthiazol-5-yl)ethyl phosphate. Reaction R10711. No gene is listed for this step.
(3) New starting compound: Aminoimidazole ribotide => 4-Amino-2-methyl-5-(phosphooxymethyl)pyrimidine. Aminoimidazole ribotide + S-Adenosyl-L-methionine <=> 4-Amino-2-methyl-5-(phosphooxymethyl)pyrimidine + 5'-Deoxyadenosine + L-Methionine + Formate + CO (R03472, EC 4.1.99.17). Catalysed by phosphomethylpyrimidine synthase: thiC (HYG82_16750).
(4) 4-Amino-2-methyl-5-(phosphooxymethyl)pyrimidine => 4-Amino-5-hydroxymethyl-2-methylpyrimidine diphosphate. ATP + 4-Amino-2-methyl-5-(phosphooxymethyl)pyrimidine <=> ADP + 4-Amino-5-hydroxymethyl-2-methylpyrimidine diphosphate (R04509, EC 2.7.4.7). Catalysed by hydroxymethylpyrimidine kinase / phosphomethylpyrimidine kinase / thiamine-phosphate diphosphorylase: thiD (HYG82_09440).
(5) 4-Amino-5-hydroxymethyl-2-methylpyrimidine diphosphate + 2-(2-Carboxy-4-methylthiazol-5-yl)ethyl phosphate => Thiamin monophosphate. 4-Amino-5-hydroxymethyl-2-methylpyrimidine diphosphate + 2-(2-Carboxy-4-methylthiazol-5-yl)ethyl phosphate <=> Thiamin monophosphate + Diphosphate + CO2 (R10712, EC 2.5.1.3). Catalysed by thiamine-phosphate pyrophosphorylase: thiE (HYG82_14675); hydroxymethylpyrimidine kinase / phosphomethylpyrimidine kinase / thiamine-phosphate diphosphorylase: thiD.
(6) Thiamin monophosphate => Thiamin diphosphate. ATP + Thiamin monophosphate <=> ADP + Thiamin diphosphate (R00617, EC 2.7.4.16). Catalysed by thiamine-monophosphate kinase: thiL (HYG82_11430).

Reaction sequence 2:
(1) 5-(2-Hydroxyethyl)-4-methylthiazole => 4-Methyl-5-(2-phosphooxyethyl)thiazole. ATP + 5-(2-Hydroxyethyl)-4-methylthiazole <=> ADP + 4-Methyl-5-(2-phosphooxyethyl)thiazole (R04448, EC 2.7.1.50). Catalysed by hydroxyethylthiazole kinase: thiM (HYG82_14680).
(2) New starting compound: 4-Amino-5-hydroxymethyl-2-methylpyrimidine => 4-Amino-2-methyl-5-(phosphooxymethyl)pyrimidine. ATP + 4-Amino-5-hydroxymethyl-2-methylpyrimidine <=> ADP + 4-Amino-2-methyl-5-(phosphooxymethyl)pyrimidine (R03471, EC 2.7.1.49). Catalysed by hydroxymethylpyrimidine kinase / phosphomethylpyrimidine kinase / thiamine-phosphate diphosphorylase: thiD.
(3) 4-Amino-2-methyl-5-(phosphooxymethyl)pyrimidine => 4-Amino-5-hydroxymethyl-2-methylpyrimidine diphosphate. Reaction R04509 (thiD), as in step 4 of reaction sequence 1.
(4) 4-Amino-5-hydroxymethyl-2-methylpyrimidine diphosphate + 4-Methyl-5-(2-phosphooxyethyl)thiazole => Thiamin monophosphate. 4-Amino-5-hydroxymethyl-2-methylpyrimidine diphosphate + 4-Methyl-5-(2-phosphooxyethyl)thiazole <=> Diphosphate + Thiamin monophosphate (R03223, EC 2.5.1.3). Catalysed by thiamine-phosphate pyrophosphorylase: thiE; hydroxymethylpyrimidine kinase / phosphomethylpyrimidine kinase / thiamine-phosphate diphosphorylase: thiD.

Further reactions:
  Adenylyl-[sulfur-carrier protein] => Thiocarboxy-[sulfur-carrier protein]. [Enzyme]-S-sulfanylcysteine + Adenylyl-[sulfur-carrier protein] + Reduced acceptor <=> AMP + Thiocarboxy-[sulfur-carrier protein] + [Enzyme]-cysteine + Acceptor (R07461, EC 2.8.1.4). Catalysed by tRNA uracil 4-sulfurtransferase: HYG82_01165.
  Thiamin diphosphate => Thiamin triphosphate. Thiamin diphosphate + ADP <=> Thiamin triphosphate + AMP (R11319, EC 2.7.4.3). Catalysed by adenylate kinase: HYG82_08235.

The pathway described above: Thiamine metabolism - Natrinema halophilum
KEGG pathway haly00730
Class: Metabolism > Metabolism of cofactors and vitamins

Modules complete in this genome:
  Thiamine biosynthesis, archaea, AIR (+ NAD+) => TMP/TPP (M00896)
  Thiamine salvage pathway, HMP/HET => TMP (M00899)
